Pyridoxal 5'-phosphate salvage in Streptomyces bauhiniae

Class: Cofactor metabolism. Proteins placed by automatic annotation (unreviewed entries).

Sub-pathway: pyridoxal 5'-phosphate from pyridoxine 5'-phosphate
Step 1 of 1: pyridoxal 5'-phosphate synthase (EC 1.4.3.5). Genes: pdxH (E5083_23945, A0A4Z1CXN1)
  pyridoxine 5'-phosphate + O2 = pyridoxal 5'-phosphate + H2O2 [RHEA:15149]
  pyridoxamine 5'-phosphate + O2 + H2O = pyridoxal 5'-phosphate + H2O2 + NH4(+) [RHEA:15817]
